Organism: Aedes albopictus. Proteins placed by automatic annotation (unreviewed entries).

Sub-pathway: pyridoxal 5'-phosphate from pyridoxal
Step 1 of 1: pyridoxal kinase (EC 2.7.1.35). Genes: A0A023EP63
  pyridoxal + ATP = pyridoxal 5'-phosphate + ADP + H(+) [RHEA:10224]
  pyridoxamine + ATP = pyridoxamine 5'-phosphate + ADP + H(+) [RHEA:25104]
  pyridoxine + ATP = pyridoxine 5'-phosphate + ADP + H(+) [RHEA:25108]

Pathway: pyridoxal 5'-phosphate salvage (cofactor metabolism) in Aedes albopictus.
